Organism: Alistipes timonensis JC136. Proteins placed by automatic annotation (unreviewed entries).

Member: D-alanine--D-alanine ligase (EC 6.3.2.4). Genes: ddl (SAMN05444145_101202, A0A1H3XHF7)
  2 D-alanine + ATP = D-alanyl-D-alanine + ADP + phosphate + H(+) [RHEA:11224]
Member: UDP-N-acetylmuramate dehydrogenase (EC 1.3.1.98). Genes: murB (SAMN05444145_11228, A0A1H4FQC2)
  UDP-N-acetyl-alpha-D-muramate + NADP(+) = UDP-N-acetyl-3-O-(1-carboxyvinyl)-alpha-D-glucosamine + NADPH + H(+) [RHEA:12248]
Member: glutamate racemase (EC 5.1.1.3). Genes: murI (SAMN05444145_105163, A0A1H4D727)
  L-glutamate = D-glutamate [RHEA:12813]
Member: UDP-N-acetylmuramoyl-L-alanine--D-glutamate ligase (EC 6.3.2.9). Genes: murD (SAMN05444145_103249, A0A1H4B626)
  UDP-N-acetyl-alpha-D-muramoyl-L-alanine + D-glutamate + ATP = UDP-N-acetyl-alpha-D-muramoyl-L-alanyl-D-glutamate + ADP + phosphate + H(+) [RHEA:16429]
Member: UDP-N-acetylglucosamine 1-carboxyvinyltransferase (EC 2.5.1.7). Genes: murA (SAMN05444145_10375, A0A1H4ANY9)
  phosphoenolpyruvate + UDP-N-acetyl-alpha-D-glucosamine = UDP-N-acetyl-3-O-(1-carboxyvinyl)-alpha-D-glucosamine + phosphate [RHEA:18681]
Member: UDP-N-acetylmuramate--L-alanine ligase (EC 6.3.2.8). Genes: murC (SAMN05444145_104121, A0A1H4C0V1)
  UDP-N-acetyl-alpha-D-muramate + L-alanine + ATP = UDP-N-acetyl-alpha-D-muramoyl-L-alanine + ADP + phosphate + H(+) [RHEA:23372]
Member: UDP-N-acetylmuramoyl-L-alanyl-D-glutamate--2,6-diaminopimelate ligase (EC 6.3.2.13). Genes: murE (SAMN05444145_103251, A0A1H4B6R5)
  UDP-N-acetyl-alpha-D-muramoyl-L-alanyl-D-glutamate + meso-2,6-diaminopimelate + ATP = UDP-N-acetyl-alpha-D-muramoyl-L-alanyl-gamma-D-glutamyl-meso-2,6-diaminopimelate + ADP + phosphate + H(+) [RHEA:23676]
Member: UDP-N-acetylmuramoyl-tripeptide--D-alanyl-D-alanine ligase (EC 6.3.2.10). Genes: murF (SAMN05444145_102391, A0A1H3ZZT6)
  D-alanyl-D-alanine + UDP-N-acetyl-alpha-D-muramoyl-L-alanyl-gamma-D-glutamyl-meso-2,6-diaminopimelate + ATP = UDP-N-acetyl-alpha-D-muramoyl-L-alanyl-gamma-D-glutamyl-meso-2,6-diaminopimeloyl-D-alanyl-D-alanine + ADP + phosphate + H(+) [RHEA:28374]
Member: phospho-N-acetylmuramoyl-pentapeptide-transferase (EC 2.7.8.13). Genes: mraY (SAMN05444145_103250, A0A1H4B6N4)
  UDP-N-acetyl-alpha-D-muramoyl-L-alanyl-gamma-D-glutamyl-meso-2,6-diaminopimeloyl-D-alanyl-D-alanine + di-trans,octa-cis-undecaprenyl phosphate = di-trans,octa-cis-undecaprenyl diphospho-N-acetyl-alpha-D-muramoyl-L-alanyl-D-glutamyl-meso-2,6-diaminopimeloyl-D-alanyl-D-alanine + UMP [RHEA:28386]
Member: undecaprenyldiphospho-muramoylpentapeptide beta-N-acetylglucosaminyltransferase (EC 2.4.1.227). Genes: murG (SAMN05444145_104120, A0A1H4C0P9)
  di-trans,octa-cis-undecaprenyl diphospho-N-acetyl-alpha-D-muramoyl-L-alanyl-D-glutamyl-meso-2,6-diaminopimeloyl-D-alanyl-D-alanine + UDP-N-acetyl-alpha-D-glucosamine = di-trans,octa-cis-undecaprenyl diphospho-[N-acetyl-alpha-D-glucosaminyl-(1->4)]-N-acetyl-alpha-D-muramoyl-L-alanyl-D-glutamyl-meso-2,6-diaminopimeloyl-D-alanyl-D-alanine + UDP + H(+) [RHEA:31227]

Pathway: peptidoglycan biosynthesis (cell wall biogenesis) in Alistipes timonensis JC136.
